Pentose phosphate pathway in Orenia metallireducens

Class: Carbohydrate degradation. Proteins placed by automatic annotation (unreviewed entries).

Sub-pathway: D-ribose 5-phosphate from D-ribulose 5-phosphate (non-oxidative stage)
Step 1 of 1: ribose-5-phosphate isomerase (EC 5.3.1.6). Genes: rpiA (SAMN06265827_14511, A0A285IFR1)
  aldehydo-D-ribose 5-phosphate = D-ribulose 5-phosphate [RHEA:14657]

Sub-pathway: D-glyceraldehyde 3-phosphate and beta-D-fructose 6-phosphate from D-ribose 5-phosphate and D-xylulose 5-phosphate (non-oxidative stage)
Step 2 of 3: transaldolase (EC 2.2.1.2). Genes: tal (U472_13680, A0A1C0A5M5), tal (U472_00165, A0A1C0ADI8)
  D-sedoheptulose 7-phosphate + D-glyceraldehyde 3-phosphate = D-erythrose 4-phosphate + beta-D-fructose 6-phosphate [RHEA:17053]

Sub-pathway: D-ribulose 5-phosphate from D-glucose 6-phosphate (oxidative stage)
Step 1 of 3: glucose-6-phosphate dehydrogenase (NADP(+)) (EC 1.1.1.49); glucose-6-phosphate dehydrogenase [NAD(P)(+)] (EC 1.1.1.363). Genes: zwf (U472_03030, A0A1C0AB03), zwf (SAMN06265827_11089, A0A285GU85)
  D-glucose 6-phosphate + NADP(+) = 6-phospho-D-glucono-1,5-lactone + NADPH + H(+) [RHEA:15841]
Step 2 of 3: 6-phosphogluconolactonase (EC 3.1.1.31). Genes: pgl (U472_04030, A0A1C0ABK5), pgl (SAMN06265827_106144, A0A285GDG4)
  6-phospho-D-glucono-1,5-lactone + H2O = 6-phospho-D-gluconate + H(+) [RHEA:12556]
